Flagellar assembly - Anaerocolumna cellulosilytica
KEGG pathway acel02040
Organism: Anaerocolumna cellulosilytica (Prokaryotes > Bacteria > Clostridia > Anaerocolumna)
Genes are placed on KEGG's reference pathway by orthology. The organism may not use every step.
Class: Cellular Processes > Cell motility

[Genes]
  fliE (acsn021_28200): flagellar hook-basal body complex protein FliE [K02408]
  acsn021_28190: hypothetical protein [K02409]
  fliG (acsn021_28180): flagellar motor switch protein FliG [K02410]
  acsn021_28170: hypothetical protein [K02411]
  acsn021_28160: flagellar protein export ATPase FliI [K02412; EC 7.4.2.8]
  acsn021_28150: hypothetical protein [K02413]
  acsn021_28130: hypothetical protein [K02414]
  acsn021_28050: flagellar motor switch protein FliM [K02416]
  fliY (acsn021_28040): flagellar motor switch phosphatase FliY [K02417]
  acsn021_28020: hypothetical protein [K02418]
  fliP (acsn021_28010): flagellar biosynthetic protein FliP [K02419]
  fliQ (acsn021_28000): flagellar biosynthesis protein FliQ [K02420]
  acsn021_27990: hypothetical protein [K02421]
  flhA (acsn021_27970): flagellar biosynthesis protein FlhA [K02400]
  flhB (acsn021_27980): flagellar biosynthetic protein FlhB [K02401]
  acsn021_28220: flagellar basal-body rod protein FlgB [K02387]
  flgC (acsn021_28210): flagellar basal-body rod protein FlgC [K02388]
  acsn021_28120: hypothetical protein [K02389]
  acsn021_28100: flagellar hook protein FlgE [K02390]
  flgG-1 (acsn021_42160): flagellar basal body rod protein FlgG [K02391]
  flgG (acsn021_42150): flagellar basal-body rod protein FlgG [K02392]
  acsn021_42140: hypothetical protein [K02395]
  FlgK (acsn021_05020): flagellar hook-associated protein FlgK [K02396]
  acsn021_05030: hypothetical protein [K02396]
  acsn021_05040: hypothetical protein [K02397]
  acsn021_29280: flagellin [K02406]
  fliC (acsn021_00290): flagellin [K02406]
  acsn021_05110: flagellin [K02406]
  acsn021_05080: hypothetical protein [K02407]
  acsn021_00300: hypothetical protein [K02422]
  fliS (acsn021_05090): flagellar protein FliS [K02422]
  acsn021_28080: motility protein A [K02556]
  motB (acsn021_28070): chemotaxis protein MotB [K02557]
  acsn021_05000: hypothetical protein [K02398]
  sigA_2 (acsn021_09180): RNA polymerase sigma factor SigA [K03086]
  acsn021_00200: hypothetical protein [K03086]
  sigA_1 (acsn021_03180): RNA polymerase sigma factor SigA [K03086]
  acsn021_27870: RNA polymerase sigma factor [K02405]
